A KEGG organism pathway
Organism: Cyphomyrmex costatus (Eukaryotes > Animals > Insects > Hymenoptera)
The steps and any description are KEGG's general ones. This genome's genes are matched to them by orthology.
Only part of this genome's gene assignments is listed here.

## Reactions
  D-Glutamine => D-Glutamate. D-Glutamine + H2O <=> D-Glutamate + Ammonia (R01579, EC 3.5.1.2). Catalysed by glutaminase: GLS (108782393).

Name of this pathway: D-Amino acid metabolism - Cyphomyrmex costatus
KEGG pathway ccoa00470
Class: Metabolism > Metabolism of other amino acids
